Organism: Actinomadura luteofluorescens. Proteins placed by automatic annotation (unreviewed entries).

Sub-pathway: L-kynurenine from L-tryptophan
Step 1 of 2: tryptophan 2,3-dioxygenase (EC 1.13.11.11). Genes: kynA (BJY14_000119, A0A7Y9JD99)
  L-tryptophan + O2 = N-formyl-L-kynurenine [RHEA:24536]

Pathway: L-tryptophan degradation via kynurenine pathway (amino-acid degradation) in Actinomadura luteofluorescens.
